Protein lipoylation via endogenous pathway in Sulfurimonas autotrophica DSM 16294

Class: Protein modification. Proteins placed by automatic annotation (unreviewed entries).

Sub-pathway: protein N(6)-(lipoyl)lysine from octanoyl-[acyl-carrier-protein]
Step 2 of 2: lipoyl synthase (EC 2.8.1.8). Genes: lipA (Saut_0487, E0UP72)
  [[Fe-S] cluster scaffold protein carrying a second [4Fe-4S](2+) cluster] + N(6)-octanoyl-L-lysyl-[protein] + 2 oxidized [2Fe-2S]-[ferredoxin] + 2 S-adenosyl-L-methionine + 4 H(+) = [[Fe-S] cluster scaffold protein] + N(6)-[(R)-dihydrolipoyl]-L-lysyl-[protein] + 4 Fe(3+) + 2 hydrogen sulfide + 2 5'-deoxyadenosine + 2 L-methionine + 2 reduced [2Fe-2S]-[ferredoxin] [RHEA:16585]
